Organism: Ceratophyllum demersum
Source: MapMan bin assignment (PLAZA 5.0)

Genes assigned to this bin (3):
- CDE01G0387
- CDE02G3610
- CDE04G0851

MapMan bin: Protein homeostasis > ubiquitin-proteasome system > ubiquitin-fold protein deconjugation > SUMO deconjugation > protease (SPF)
Identifier: 19.2.3.2.2
Parent bin: Protein homeostasis > ubiquitin-proteasome system > ubiquitin-fold protein deconjugation > SUMO deconjugation
